One subsystem of EMBL GEMs Bifidobacterium commune R 52791, a genome-scale metabolic model of Bifidobacterium commune R 52791: 16 reactions and 13 genes.
The model file names no subsystems; reactions are grouped by the subsystem or pathway that their identifiers have in BiGG, VMH, KEGG or MetaCyc, so a group may be only a fragment of its pathway.

1. 4-aminobutyrate transaminase, EC 2.6.1.19
   4-Aminobutanoate + 2-Oxoglutarate => L-Glutamate + Succinic semialdehyde  (cytosol)
   Genes: WP_091847217.1 or WP_091848055.1

2. N-acetylglutamate synthase, EC 2.3.1.1
   Acetyl-CoA + L-Glutamate => N-Acetyl-L-glutamate + CoA + H+  (cytosol)
   Genes: WP_091847216.1

3. Acetylglutamate kinase, EC 2.7.2.8
   N-Acetyl-L-glutamate + ATP => N-Acetyl-L-glutamyl 5-phosphate + ADP  (cytosol)
   Genes: WP_091847598.1

4. N-acetyl-g-glutamyl-phosphate reductase, EC 1.2.1.38
   N-Acetyl-L-glutamate 5-semialdehyde + NADP+ + Phosphate <=> N-Acetyl-L-glutamyl 5-phosphate + H+ + NADPH  (cytosol)
   Genes: WP_091847215.1

5. Acetylornithine transaminase, EC 2.6.1.11
   N2-Acetyl-L-ornithine + 2-Oxoglutarate <=> N-Acetyl-L-glutamate 5-semialdehyde + L-Glutamate  (cytosol)
   Genes: WP_091847217.1

6. Glutamate 5-kinase, EC 2.7.2.11
   ATP + L-Glutamate => ADP + L-Glutamate 5-phosphate  (cytosol)
   Genes: WP_091847931.1

7. Glutamate-5-semialdehyde dehydrogenase, EC 1.2.1.41
   L-Glutamate 5-phosphate + H+ + NADPH => L-Glutamate 5-semialdehyde + NADP+ + Phosphate  (cytosol)
   Genes: WP_091847234.1

8. L-glutamate 5-semialdehyde dehydratase (spontaneous)
   L-Glutamate 5-semialdehyde => 1-Pyrroline-5-carboxylate + H+ + H2O  (cytosol)
   Genes: none (spontaneous)

9. Pyrroline-5-carboxylate reductase, EC 1.5.1.2
   1-Pyrroline-5-carboxylate + 2 H+ + NADPH => NADP+ + L-Proline  (cytosol)
   Genes: WP_091847637.1

10. Glutamate 5 semialdehyde dehydrogenase, EC 1.2.1.41
   L-Glutamate 5-phosphate + H+ + NADH => L-Glutamate 5-semialdehyde + NAD+ + Phosphate  (cytosol)
   Genes: WP_091847234.1

11. Acetylornithine deacetylase, EC 3.5.1.16
   N2-Acetyl-L-ornithine + H2O => Acetate + Ornithine  (cytosol)

12. Ornithine carbamoyltransferase, EC 2.1.3.3
   Carbamoyl phosphate + Ornithine <=> L-Citrulline + H+ + Phosphate  (cytosol)
   Genes: WP_091847218.1

13. Argininosuccinate synthase, EC 6.3.4.5
   L-Aspartate + ATP + L-Citrulline => AMP + N(omega)-(L-Arginino)succinate + H+ + Diphosphate  (cytosol)
   Genes: WP_091847219.1

14. Argininosuccinate lyase, EC 4.3.2.1
   N(omega)-(L-Arginino)succinate <=> L-Arginine + Fumarate  (cytosol)
   Genes: WP_091847220.1

15. Ornithine transaminase, EC 2.6.1.13
   2-Oxoglutarate + Ornithine => L-Glutamate + L-Glutamate 5-semialdehyde  (cytosol)
   Genes: WP_091847217.1

16. Carbamoyl-phosphate synthase (glutamine-hydrolysing), EC 6.3.5.5
   2 ATP + L-Glutamine + H2O + Bicarbonate => 2 ADP + Carbamoyl phosphate + L-Glutamate + 2 H+ + Phosphate  (cytosol)
   Genes: WP_091847163.1 or WP_091847164.1

Genes: WP_091847217.1, WP_091848055.1, WP_091847598.1, WP_091847216.1, WP_091847215.1, WP_091847220.1, WP_091847219.1, WP_091847163.1, WP_091847164.1, WP_091847234.1, WP_091847931.1, WP_091847218.1, WP_091847637.1

Subsystem: Arginine and proline metabolism